UMP biosynthesis via de novo pathway in Liquorilactobacillus mali KCTC 3596 = DSM 20444

Class: Pyrimidine metabolism. Proteins placed by automatic annotation (unreviewed entries).

Sub-pathway: (S)-dihydroorotate from bicarbonate
Step 1 of 3: carbamoyl-phosphate synthase (glutamine-hydrolyzing) (EC 6.3.5.5); glutaminase (EC 3.5.1.2). Genes: carA (FD00_GL001319, J1F4W4)
  hydrogencarbonate + L-glutamine + 2 ATP + H2O = carbamoyl phosphate + L-glutamate + 2 ADP + phosphate + 2 H(+) [RHEA:18633]
  L-glutamine + H2O = L-glutamate + NH4(+) [RHEA:15889]
Step 1 of 3: carbamoyl-phosphate synthase (glutamine-hydrolyzing) (EC 6.3.5.5); carbamoyl-phosphate synthase (ammonia) (EC 6.3.4.16). Genes: carB (FD00_GL001318, J0L0T7)
  hydrogencarbonate + L-glutamine + 2 ATP + H2O = carbamoyl phosphate + L-glutamate + 2 ADP + phosphate + 2 H(+) [RHEA:18633]
  hydrogencarbonate + NH4(+) + 2 ATP = carbamoyl phosphate + 2 ADP + phosphate + 2 H(+) [RHEA:18029]
Step 2 of 3: aspartate carbamoyltransferase (EC 2.1.3.2). Genes: pyrB (FD00_GL001321, J0L7C5)
  carbamoyl phosphate + L-aspartate = N-carbamoyl-L-aspartate + phosphate + H(+) [RHEA:20013]
Step 3 of 3: dihydroorotase (EC 3.5.2.3). Genes: pyrC (FD00_GL001320, J0UU05)
  (S)-dihydroorotate + H2O = N-carbamoyl-L-aspartate + H(+) [RHEA:24296]

Sub-pathway: UMP from orotate
Step 1 of 2: orotate phosphoribosyltransferase (EC 2.4.2.10). Genes: pyrE (FD00_GL001315, J0UTZ8)
  orotidine 5'-phosphate + diphosphate = orotate + 5-phospho-alpha-D-ribose 1-diphosphate [RHEA:10380]
Step 2 of 2: orotidine-5'-phosphate decarboxylase (EC 4.1.1.23). Genes: pyrF (FD00_GL001316, J0L7C0)
  orotidine 5'-phosphate + H(+) = UMP + CO2 [RHEA:11596]

Not placed at a step:
Member: dihydroorotate oxidase (fumarate) (EC 1.3.98.1). Genes: pyrD (FD00_GL001317, J1F4Y6)
  (S)-dihydroorotate + fumarate = orotate + succinate [RHEA:30059]
  (S)-dihydroorotate + A = orotate + AH2 [RHEA:18073]
